Propanoyl-CoA degradation in Fonticula alba

Class: Metabolic intermediate metabolism. Proteins placed by automatic annotation (unreviewed entries).

Other members. Genes: H696_01175 (A0A058ZBH7)
